Bacteriochlorophyll biosynthesis in Limnospira maxima CS-328

Class: Porphyrin-containing compound metabolism. Proteins placed by automatic annotation (unreviewed entries).

Member: ferredoxin:protochlorophyllide reductase (ATP-dependent) (EC 1.3.7.7). Genes: chlB (AmaxDRAFT_4345, B5W6E6)
  chlorophyllide a + oxidized 2[4Fe-4S]-[ferredoxin] + 2 ADP + 2 phosphate = protochlorophyllide a + reduced 2[4Fe-4S]-[ferredoxin] + 2 ATP + 2 H2O [RHEA:28202]
